One subsystem of KBase model GCF_001021085.1, a genome-scale metabolic model of Candidatus Liberibacter africanus PTSAPSY: 3 reactions and 1 gene.
The model file names no subsystems; reactions are grouped by the subsystem or pathway that their identifiers have in BiGG, VMH, KEGG or MetaCyc, so a group may be only a fragment of its pathway.

1. thiazole phosphate synthesis
   ATP + L-Tyrosine + L-Cysteine + 1-deoxy-D-xylulose5-phosphate -> H2O + CO2 + PPi + AMP + L-Alanine + 2 H+ + 4-Methyl-5--2-phosphoethyl-thiazole + 4-Hydroxy-benzylalcohol  (cytosol)
   Genes: G293_RS05105

2. S-adenosylmethione:2-demethylmenaquinone methyltransferase
   S-Adenosyl-L-methionine + 2-Demethylmenaquinone 8 -> S-Adenosyl-homocysteine + H+ + Menaquinone 8  (cytosol)

3. 4-amino-2-methyl-5-phosphomethylpyrimidine synthetase
   H2O + NAD + AIR -> NADH + 2 Formate + 4 H+ + 4-Amino-5-phosphomethyl-2-methylpyrimidine  (cytosol)

Subsystem: Cofactor and Prosthetic Group Biosynthesis